EMBL GEMs Desulfobacter vibrioformis DSM 8776: Arginine and proline metabolism
Organism: Desulfobacter vibrioformis DSM 8776
26 reactions and 31 genes.
The model file names no subsystems; reactions are grouped by the subsystem or pathway that their identifiers have in BiGG, VMH, KEGG or MetaCyc, so a group may be only a fragment of its pathway.

- N2-Acetyl-L-ornithine + 2-Oxoglutarate <=> N-Acetyl-L-glutamate 5-semialdehyde + L-Glutamate in the cytosol. Acetylornithine transaminase (EC 2.6.1.11), encoded by WP_035235405.1 or WP_035239588.1 or WP_035242472.1 or WP_084691640.1.
- N-Acetyl-L-glutamate 5-semialdehyde + NADP+ + Phosphate <=> N-Acetyl-L-glutamyl 5-phosphate + H+ + NADPH in the cytosol. N-acetyl-g-glutamyl-phosphate reductase (EC 1.2.1.38), encoded by WP_035239398.1.
- N-Acetyl-L-glutamate 5-semialdehyde + H2O => Acetate + L-Glutamate 5-semialdehyde in the cytosol. N-acetylornithine deacetylase, no gene assigned.
- L-Glutamate 5-semialdehyde => 1-Pyrroline-5-carboxylate + H+ + H2O in the cytosol. L-glutamate 5-semialdehyde dehydratase (spontaneous), spontaneous (no gene).
- 1-Pyrroline-5-carboxylate + 2 H2O + NAD+ => L-Glutamate + H+ + NADH in the cytosol. 1-pyrroline-5-carboxylate dehydrogenase (EC 1.5.1.12), encoded by WP_035238997.1.
- Acetyl-CoA + L-Glutamate => N-Acetyl-L-glutamate + CoA + H+ in the cytosol. N-acetylglutamate synthase (EC 2.3.1.1), encoded by WP_035235980.1.
- N-Acetyl-L-glutamate + ATP => N-Acetyl-L-glutamyl 5-phosphate + ADP in the cytosol. Acetylglutamate kinase (EC 2.7.2.8), encoded by WP_035242474.1.
- ATP + L-Glutamate => ADP + L-Glutamate 5-phosphate in the cytosol. Glutamate 5-kinase (EC 2.7.2.11), encoded by WP_035239735.1.
- L-Glutamate 5-phosphate + H+ + NADPH => L-Glutamate 5-semialdehyde + NADP+ + Phosphate in the cytosol. Glutamate-5-semialdehyde dehydrogenase (EC 1.2.1.41), encoded by WP_035239733.1.
- 1-Pyrroline-5-carboxylate + 2 H+ + NADH => NAD+ + L-Proline in the cytosol. Pyrroline-5-carboxylate reductase(nadh) (EC 1.5.99.8), encoded by WP_035236560.1.
- FAD + L-Proline => 1-Pyrroline-5-carboxylate + FADH2 + H+ in the cytosol. Proline dehydrogenase (EC 1.5.99.8), encoded by WP_035236837.1.
- S-Adenosyl-L-methionine + H+ => S-Adenosylmethioninamine + CO2 in the cytosol. Adenosylmethionine decarboxylase (EC 4.1.1.50), encoded by WP_051957817.1.
- S-Adenosylmethioninamine + Putrescine => 5-Methylthioadenosine + H+ + Spermidine in the cytosol. Spermidine synthase (EC 2.5.1.16), encoded by WP_035236096.1 or WP_051957818.1.
- 5-Methylthioadenosine + H2O => 5-Methylthio-D-ribose + Adenine in the cytosol. Methylthioadenosine nucleosidase (EC 3.2.2.9), encoded by WP_035239612.1.
- Agmatine + H2O => Putrescine + Urea in the cytosol. Agmatinase (EC 3.5.3.11), encoded by WP_051958104.1.
- 2-Oxoglutarate + Putrescine => 4-Aminobutanal + L-Glutamate in the cytosol. Putrescine Transaminase (EC 2.6.1.82), encoded by WP_035239686.1.
- 4-Aminobutanal + H2O + NAD+ => 4-Aminobutanoate + 2 H+ + NADH in the cytosol. Aminobutyraldehyde dehydrogenase (EC 1.2.1.3), encoded by WP_035237727.1 or WP_035239687.1.
- 4-Aminobutanoate + 2-Oxoglutarate => L-Glutamate + Succinic semialdehyde in the cytosol. 4-aminobutyrate transaminase (EC 2.6.1.19), encoded by WP_035239686.1 or WP_035239836.1 or WP_084691685.1.
- H2O + NAD+ + Succinic semialdehyde => 2 H+ + NADH + Succinate in the cytosol. Succinate-semialdehyde dehydrogenase (NAD) (EC 1.2.1.24), encoded by WP_035239687.1 or WP_035241269.1.
- H2O + NADP+ + Succinic semialdehyde => 2 H+ + NADPH + Succinate in the cytosol. Succinate-semialdehyde dehydrogenase (NADP) (EC 1.2.1.79), encoded by WP_035239687.1 or WP_035239838.1 or WP_035241269.1.
- H2O + L-Prolinylglycine => Glycine + L-Proline in the cytosol. Aminopeptidase (pro-gly), encoded by WP_035235336.1 or WP_035237580.1.
- 2 ATP + L-Glutamine + H2O + Bicarbonate => 2 ADP + Carbamoyl phosphate + L-Glutamate + 2 H+ + Phosphate in the cytosol. Carbamoyl-phosphate synthase (glutamine-hydrolysing) (EC 6.3.5.5), encoded by WP_035237048.1 or (WP_035237045.1 and WP_035237048.1).
- Carbamoyl phosphate + Ornithine <=> L-Citrulline + H+ + Phosphate in the cytosol. Ornithine carbamoyltransferase (EC 2.1.3.3), encoded by WP_035242470.1.
- L-Aspartate + ATP + L-Citrulline => AMP + N(omega)-(L-Arginino)succinate + H+ + Diphosphate in the cytosol. Argininosuccinate synthase (EC 6.3.4.5), encoded by WP_035236042.1.
- N(omega)-(L-Arginino)succinate <=> L-Arginine + Fumarate in the cytosol. Argininosuccinate lyase (EC 4.3.2.1), encoded by WP_035242468.1.
- 2-Oxoglutarate + Ornithine => L-Glutamate + L-Glutamate 5-semialdehyde in the cytosol. Ornithine transaminase (EC 2.6.1.13), encoded by WP_035235405.1 or WP_084691640.1.